Organism: Pestalotiopsis fici W106-1. Proteins placed by automatic annotation (unreviewed entries).

Other members. Genes: PFICI_14188 (W3WMF4)

Pathway: glycerol degradation via glycerol kinase pathway (polyol metabolism) in Pestalotiopsis fici W106-1.
